L-histidine degradation into L-glutamate in Natronobacterium texcoconense

Class: Amino-acid degradation. Proteins placed by automatic annotation (unreviewed entries).

Sub-pathway: N-formimidoyl-L-glutamate from L-histidine
Step 1 of 3: histidine ammonia-lyase (EC 4.3.1.3). Genes: SAMN04489842_4092 (A0A1H1J3S4)
  L-histidine = trans-urocanate + NH4(+) [RHEA:21232]
Step 2 of 3: urocanate hydratase (EC 4.2.1.49). Genes: hutU (SAMN04489842_4096, A0A1H1J3Y7)
  4-imidazolone-5-propanoate = trans-urocanate + H2O [RHEA:13101]
Step 3 of 3: imidazolonepropionase (EC 3.5.2.7). Genes: hutI (SAMN04489842_4094, A0A1H1J3T3)
  4-imidazolone-5-propanoate + H2O = N-formimidoyl-L-glutamate [RHEA:23660]
